Vitamin digestion and absorption - Hippocampus comes (tiger tail seahorse)
KEGG pathway hcq04977
Organism: Hippocampus comes (tiger tail seahorse) (Eukaryotes > Animals > Fishes > other Teleostei)
Projected from a reference pathway through KEGG orthologs, so not all of it need apply to this organism.
Class: Organismal Systems > Digestive system

Vitamins are a diverse and chemically unrelated group of organic substances that share a common feature of being essential for normal health and well-being. They catalyze numerous biochemical reactions. Because humans and other mammals cannot synthesize these compounds (except for some synthesis of niacin), they must obtain them from exogenous sources via intestinal absorption. Vitamins are classified based on their solubility in water or fat. Most of the water-soluble vitamins are transported across the small intestinal membrane by carrier-mediated mechanisms, but vitamin B12, cobalamin, is transported by a receptor-mediated mechanism. Intestinal absorption of fat-soluble vitamins requires all of the processes needed for fat absorption. After digestion, these vitamins and the products of pancreatic hydrolysis of triglycerides (TG) are emulsified by bile salts to form mixed micelles which are taken up by intestinal enterocytes and incorporated into chylomicrons (CM). CM are then secreted into the lymphatic system, and finally moves into the plasma.

Interactions and regulation (reference wiring, genes placed by orthology)
* Key: -> activation, -| inhibition, => induced expression, =| repressed expression, --- binding, -+- dissociation, ..> indirect effect, -/- lost interaction, ... state change.
* Cyanocobalamin/Methylcobalamin/Cobamide coenzyme --- mmachc
* tcn2 --- Cyanocobalamin/Methylcobalamin/Cobamide coenzyme
* Retinol --- rbp2a

Genes
* btd (109527670): biotinidase [K01435; EC 3.5.1.12]
* abcc1 (109524741): multidrug resistance-associated protein 1-like isoform X1 [K05665; EC 7.6.2.3]
* 109525088: multidrug resistance-associated protein 1-like [K05665; EC 7.6.2.3]
* abcd4 (109524869): ATP-binding cassette, subfamily D (ALD), member 4 [K05678; EC 7.6.2.8]
* scarb1 (109527916): scavenger receptor class B member 1 isoform X1 [K13885]
* slc5a6a (109524888): solute carrier family 5 (sodium-dependent multivitamin transporter), member 6 [K14386]
* 109524262: LOW QUALITY PROTEIN: apolipoprotein B-100-like [K14462]
* slc19a1 (109528531): solute carrier family 19 (folate transporter), member 1 [K14609]
* slc19a2 (109514773): solute carrier family 19 (thiamine transporter), member 2/3 [K14610]
* slc19a3b (109525482): solute carrier family 19 (thiamine transporter), member 2/3 [K14610]
* slc46a1 (109525426): MFS transporter, PCFT/HCP family, solute carrier family 46 (folate transporter), member 1 [K14613]
* lmbrd1 (109516247): LMBR1 domain-containing protein 1 [K14617]
* mmachc (109532243): cyanocobalamin reductase (cyanide-eliminating) / alkylcobalamin dealkylase [K14618; EC 1.16.1.6, 2.5.1.151]
* tcn2 (109510723): transcobalamin-2 [K14619]
* 109517215: phospholipase B1, membrane-associated-like [K14621; EC 3.1.1.4, 3.1.1.5]
* rbp2a (109510884): retinol binding protein 2 [K14622]
